Nutrient uptake > phosphorus assimilation > phosphate homeostasis > E3 ubiquitin ligase (NLA)
Lonicera japonica, MapMan bin assignment (PLAZA 5.0)

Identifier: 25.3.3.2
Parent bin: Nutrient uptake > phosphorus assimilation > phosphate homeostasis

Genes assigned to this bin (2):
- Lj1A26T27
- Lj2A1192T48
